One subsystem of Gut microbiome atlas model msp_0118, a genome-scale metabolic model of unclassified Bacteroides (metagenomic species pangenome msp_0118): 5 reactions.
The model file names no subsystems; reactions are grouped by the subsystem or pathway that their identifiers have in BiGG, VMH, KEGG or MetaCyc, so a group may be only a fragment of its pathway.

reaction | equation | compartment | EC | gene rule | PMID
Biotin:CoA ligase (AMP-forming) | PPi + Biotinyl-5-AMP => ATP + H+ + BIOT | cytosol | 6.2.1.11, 6.3.4.9, 6.3.4.10, 6.3.4.11, 6.3.4.15 | - | -
7,8-Diaminononanoate:carbon-dioxide cyclo-ligase | ATP + CO2 + 7-8-Diaminononanoate => ADP + Phosphate + 3 H+ + Dethiobiotin | cytosol | 6.3.3.3 | - | -
6-Carboxyhexanoyl-CoA:L-alanine C-carboxyhexanoyltransferase | L-Alanine + H+ + Pimeloyl-CoA => CoA + CO2 + 8-Amino-7-oxononanoate | cytosol | 2.3.1.47 | - | -
S-Adenosyl-L-methionine:8-amino-7-oxononanoate aminotransferase | 7-8-Diaminononanoate + S-Adenosyl-4-methylthio-2-oxobutanoate => S-Adenosyl-L-methionine + 8-Amino-7-oxononanoate | cytosol | 2.6.1.62 | - | -
Biotinyl-5'-AMP:apo-[carboxylase] ligase (AMP-forming) | Biotinyl-5-AMP + Apo-[carboxylase] => AMP + Holo-[carboxylase] | cytosol | 6.3.4.9, 6.3.4.10, 6.3.4.11, 6.3.4.15 | - | -

Subsystem: Biotin metabolism